Organism: Fusarium mundagurra. Proteins placed by automatic annotation (unreviewed entries).

Sub-pathway: L-serine from 3-phospho-D-glycerate
Step 1 of 3: phosphoglycerate dehydrogenase (EC 1.1.1.95). Genes: FMUND_500 (A0A8H6DRB6)
  (2R)-3-phosphoglycerate + NAD(+) = 3-phosphooxypyruvate + NADH + H(+) [RHEA:12641]
Step 1 of 3: phosphoglycerate dehydrogenase (EC 1.1.1.95); 2-oxoglutarate reductase (EC 1.1.1.399). Genes: FMUND_1687 (A0A8H5Z3J8)
  (2R)-3-phosphoglycerate + NAD(+) = 3-phosphooxypyruvate + NADH + H(+) [RHEA:12641]
  (R)-2-hydroxyglutarate + NAD(+) = 2-oxoglutarate + NADH + H(+) [RHEA:49612]
Step 2 of 3: phosphoserine transaminase (EC 2.6.1.52). Genes: FMUND_9925 (A0A8H5YEC0)
  O-phospho-L-serine + 2-oxoglutarate = 3-phosphooxypyruvate + L-glutamate [RHEA:14329]
  4-(phosphooxy)-L-threonine + 2-oxoglutarate = (R)-3-hydroxy-2-oxo-4-phosphooxybutanoate + L-glutamate [RHEA:16573]

Not placed at a step:
Other members. Genes: FMUND_9398 (A0A8H5YDM3)

Pathway: L-serine biosynthesis (amino-acid biosynthesis) in Fusarium mundagurra.
